One subsystem of EMBL GEMs Paracoccus tibetensis CGMCC 1 8925, a genome-scale metabolic model of Paracoccus tibetensis CGMCC 1 8925: 6 reactions and 6 genes.
The model file names no subsystems; reactions are grouped by the subsystem or pathway that their identifiers have in BiGG, VMH, KEGG or MetaCyc, so a group may be only a fragment of its pathway.

reaction | equation | compartment | EC | gene rule | PMID
L-alanine dehydrogenase | L-Alanine + H2O + Nicotinamide adenine dinucleotide -> H+ + Nicotinamide adenine dinucleotide - reduced + Ammonium + Pyruvate | cytosol | 1.4.1.1 | WP_090745712.1 | -
Carboxyspermidine dehydrogenase | L-Aspartate 4-semialdehyde + H+ + Nicotinamide adenine dinucleotide phosphate - reduced + Putrescine -> H2O + Nicotinamide adenine dinucleotide phosphate + Carboxyspermidine | cytosol | 1.5.1.43 | WP_090745622.1 | -
Carboxynorspermidine decarboxylase | H+ + Carboxyspermidine -> CO2 + Spermidine | cytosol | 4.1.1.96 | WP_090745619.1 | -
Ornithine transacetylase | N2-Acetyl-L-ornithine + L-Glutamate <-> N-Acetyl-L-glutamate + Ornithine | cytosol | 2.3.1.35 | WP_090740359.1 or WP_090742388.1 | -
Phenylacetate-CoA ligase (hydroxyphenylacetate) | ATP + Coenzyme A + 4-Hydroxyphenylacetate -> AMP + Diphosphate + 4 Hydroxyphenylacetyl CoA C29H42N7O18P3S | cytosol | 6.2.1.- | WP_090745490.1 | -
Phosphoserine:homoserine phosphotransferase | L-Homoserine + O-Phospho-L-serine -> O-Phospho-L-homoserine + L-Serine | cytosol | - | - | -

Subsystem: Amino Acid Metabolism